Pathway: Terpenoid backbone biosynthesis - Halalkaliarchaeum sp. AArc-CO
KEGG pathway haaa00900
Organism: Halalkaliarchaeum sp. AArc-CO (Prokaryotes > Archaea > Methanobacteriota > Halalkaliarchaeum)
Derived from the reference map by orthology, which does not show that the pathway is active here.
Class: Metabolism > Metabolism of terpenoids and polyketides

[C5 isoprenoid biosynthesis, mevalonate pathway, archaea (module M00849, complete in this genome)]
Step 1: Acetyl-CoA <=> Acetoacetyl-CoA. 2 Acetyl-CoA <=> CoA + Acetoacetyl-CoA (R00238, EC 2.3.1.9). Catalysed by acetyl-CoA C-acetyltransferase: paaJ (AArcCO_1644), paaJ2 (AArcCO_2135).
Step 2: Acetoacetyl-CoA + Acetyl-CoA => (S)-3-Hydroxy-3-methylglutaryl-CoA. (S)-3-Hydroxy-3-methylglutaryl-CoA + CoA <=> Acetyl-CoA + H2O + Acetoacetyl-CoA (R01978, EC 2.3.3.10). Catalysed by hydroxymethylglutaryl-CoA synthase: pksG (AArcCO_0282).
Step 3: (S)-3-Hydroxy-3-methylglutaryl-CoA => (R)-Mevalonate. (R)-Mevalonate + CoA + 2 NADP+ <=> (S)-3-Hydroxy-3-methylglutaryl-CoA + 2 NADPH + 2 H+ (R02082, EC 1.1.1.34). Catalysed by hydroxymethylglutaryl-CoA reductase (NADPH): hmg1 (AArcCO_1193).
Step 4: (R)-Mevalonate => (R)-5-Phosphomevalonate. ATP + (R)-Mevalonate <=> ADP + (R)-5-Phosphomevalonate (R02245, EC 2.7.1.36). Catalysed by mevalonate kinase: erg12 (AArcCO_1181).
Step 5: (R)-5-Phosphomevalonate => trans-Anhydromevalonate 5-phosphate. (R)-5-Phosphomevalonate <=> trans-Anhydromevalonate 5-phosphate + H2O (R12894, EC 4.2.1.182). Catalysed by phosphomecalonate degydratase small subunit: AArcCO_0146; phosphomecalonate degydratase large subunit: AArcCO_0145.
Step 6: trans-Anhydromevalonate 5-phosphate => Isopentenyl phosphate. trans-Anhydromevalonate 5-phosphate <=> Isopentenyl phosphate + CO2 (R12895, EC 4.1.1.126). Catalysed by flavin prenyltransferase: ubiX (AArcCO_0147); anhydromevalonate phosphate decarboxylase: ubiD (AArcCO_0144).
Alternative to steps 5-6: (R)-5-Phosphomevalonate => Isopentenyl phosphate. (R)-5-Phosphomevalonate + ATP <=> Isopentenyl phosphate + ADP + Orthophosphate + CO2 (R10561, EC 4.1.1.99). Catalysed by phosphomevalonate decarboxylase: mvd1 (AArcCO_2522).
Step 7: From the product of step 3: (R)-Mevalonate => (R)-Mevalonate 3-phosphate. Reaction R10779. No gene is listed for this step.
Step 8: (R)-Mevalonate 3-phosphate => (R)-Mevalonate 3,5-bisphosphate. Reaction R10780. No gene is listed for this step.
Step 9: (R)-Mevalonate 3,5-bisphosphate => Isopentenyl phosphate. Reaction R10781. No gene is listed for this step.
Step 10: Isopentenyl phosphate => Isopentenyl diphosphate. ATP + Isopentenyl phosphate <=> ADP + Isopentenyl diphosphate (R10093, EC 2.7.4.26). Catalysed by isopentenyl phosphate kinase: AArcCO_1182.
Step 11: Isopentenyl diphosphate <=> Dimethylallyl diphosphate (R01123, EC 5.3.3.2). Catalysed by isopentenyl-diphosphate Delta-isomerase: lldD (AArcCO_1328), idi (AArcCO_1422).

[C10-C20 isoprenoid biosynthesis, bacteria (module M00364, complete in this genome)]
Step 1: Dimethylallyl diphosphate + Isopentenyl diphosphate => Geranyl diphosphate. Dimethylallyl diphosphate + Isopentenyl diphosphate <=> Diphosphate + Geranyl diphosphate (R01658, EC 2.5.1.1). Catalysed by geranylgeranyl diphosphate synthase, type I: ispA (AArcCO_1059), ispA3 (AArcCO_2634).
Step 2: Geranyl diphosphate + Isopentenyl diphosphate => trans,trans-Farnesyl diphosphate. Geranyl diphosphate + Isopentenyl diphosphate <=> Diphosphate + trans,trans-Farnesyl diphosphate (R02003, EC 2.5.1.10). Catalysed by geranylgeranyl diphosphate synthase, type I: ispA, ispA3.
Step 3: trans,trans-Farnesyl diphosphate + Isopentenyl diphosphate => Geranylgeranyl diphosphate. trans,trans-Farnesyl diphosphate + Isopentenyl diphosphate <=> Diphosphate + Geranylgeranyl diphosphate (R02061, EC 2.5.1.29). Catalysed by geranylgeranyl diphosphate synthase, type I: ispA, ispA3.

[Further reactions]
Geranylgeranyl diphosphate => tritrans,heptacis-Undecaprenyl diphosphate. Geranylgeranyl diphosphate + 7 Isopentenyl diphosphate <=> 7 Diphosphate + tritrans,heptacis-Undecaprenyl diphosphate (R09730, EC 2.5.1.89). Catalysed by tritrans,polycis-undecaprenyl-diphosphate synthase [geranylgeranyl-diphosphate specific]: uppS (AArcCO_0382).

[Modules complete in this genome]
C10-C20 isoprenoid biosynthesis, bacteria (M00364)
C10-C20 isoprenoid biosynthesis, archaea (M00365)
C5 isoprenoid biosynthesis, mevalonate pathway, archaea (M00849)
